One subsystem of AGORA2 Alistipes ihumii AP11, a genome-scale metabolic model of Alistipes ihumii AP11, version 2.01: 14 reactions and 8 genes.

reaction | equation | compartment | EC | gene rule | PMID
1-deoxy-D-xylulose 5-phosphate synthase | Glyceraldehyde 3-phosphate + H+ + Pyruvate -> CO2 + 1-deoxy-D-xylulose 5-phosphate | cytosol | 4.1.3.37 | BN352_RS10835 | -
1-deoxy-D-xylulose reductoisomerase, reversible | 1-deoxy-D-xylulose 5-phosphate + H+ + NADPH <-> 2-C-methyl-D-erythritol 4-phosphate + NADP+ | cytosol | 1.1.1.267 | BN352_RS08025 | -
2-C-methyl-D-erythritol 4-phosphate cytidylyltransferase | 2-C-methyl-D-erythritol 4-phosphate + CTP + H+ -> 4-(cytidine 5-diphospho)-2-C-methyl-D-erythritol + Diphosphate | cytosol | 2.7.7.60 | BN352_RS05780 | -
4-(cytidine 5-diphospho)-2-C-methyl-D-erythritol kinase | 4-(cytidine 5-diphospho)-2-C-methyl-D-erythritol + ATP -> 2-phospho-4-(cytidine 5-diphospho)-2-C-methyl-D-erythritol + ADP + H+ | cytosol | 2.7.1.148 | BN352_RS03325 | -
2-C-methyl-D-erythritol 2,4-cyclodiphosphate synthase | 2-phospho-4-(cytidine 5-diphospho)-2-C-methyl-D-erythritol -> 2-C-methyl-D-erythritol 2,4-cyclodiphosphate + CMP | cytosol | 4.6.1.12 | BN352_RS07725 | -
2C-methyl-D-erythritol 2,4 cyclodiphosphate dehydratase | 2-C-methyl-D-erythritol 2,4-cyclodiphosphate + NADH -> 1-hydroxy-2-methyl-2-(E)-butenyl 4-diphosphate + H2O + NAD+ | cytosol | 1.17.7.1 | BN352_RS06950 | -
1-hydroxy-2-methyl-2-(E)-butenyl 4-diphosphate reductase (dmpp) | 1-hydroxy-2-methyl-2-(E)-butenyl 4-diphosphate + H+ + NADH -> Dimethylallyl diphosphate + H2O + NAD+ | cytosol | 1.17.1.2 | BN352_RS10650 | -
4-hydroxy-3-methylbut-2-enyl diphosphate reductase (NADP), reversible | 1-hydroxy-2-methyl-2-(E)-butenyl 4-diphosphate + H+ + NADPH <-> Dimethylallyl diphosphate + H2O + NADP+ | cytosol | 1.17.1.2 | BN352_RS10650 | -
1-hydroxy-2-methyl-2-(E)-butenyl 4-diphosphate reductase (ipdp) | 1-hydroxy-2-methyl-2-(E)-butenyl 4-diphosphate + H+ + NADH -> H2O + Isopentenyl diphosphate + NAD+ | cytosol | 1.17.1.2 | BN352_RS10650 | -
geranylgeranyltranstransferase | 2-trans,6-trans,10-trans-geranylgeranyl diphosphate(3-) + Isopentenyl diphosphate -> all-trans-Pentaprenyl diphosphate + Diphosphate | cytosol | 2.5.1.81 | BN352_RS10530 | -
trans-pentaprenyltranstransferase | Isopentenyl diphosphate + all-trans-Pentaprenyl diphosphate -> all-trans-Hexaprenyl diphosphate + Diphosphate | cytosol | 2.5.1.90 | BN352_RS10530 | -
trans-hexaprenyltranstransferase | all-trans-Hexaprenyl diphosphate + Isopentenyl diphosphate -> all-trans-Heptaprenyl diphosphate + Diphosphate | cytosol | 2.5.1.30 | BN352_RS10530 | -
all-trans-Heptaprenyltransferase | all-trans-Heptaprenyl diphosphate + Isopentenyl diphosphate -> all-trans-Octaprenyl diphosphate + Diphosphate | cytosol | 2.5.1.90 | BN352_RS10530 | -
isopentenyl-diphosphateNAD(P)+ oxidoreductase | 1-hydroxy-2-methyl-2-(E)-butenyl 4-diphosphate + H+ + NADPH -> H2O + Isopentenyl diphosphate + NADP+ | cytosol | 1.17.1.2 | BN352_RS10650 | -

Genes: BN352_RS03325, BN352_RS10650, BN352_RS08025, BN352_RS10835, BN352_RS10530, BN352_RS06950, BN352_RS07725, BN352_RS05780

Subsystem: Terpenoid backbone biosynthesis